RNA processing > organelle machinery > pre-mRNA splicing > plastidial RNA splicing > group-II intron splicing > splicing factor (CRS1)
Setaria viridis, MapMan bin assignment (PLAZA 5.0)

Identifier: 16.11.4.1.1.8
Parent bin: RNA processing > organelle machinery > pre-mRNA splicing > plastidial RNA splicing > group-II intron splicing

Genes assigned to this bin (1):
- LOC117861235 (chloroplastic group IIA intron splicing facilitator CRS1, chloroplastic)
